A KEGG organism pathway
Organism: Agreia sp. COWG (Prokaryotes > Bacteria > Actinomycetota > Agreia)
Genes are placed on KEGG's reference pathway by orthology. The organism may not use every step.

[Reactions]
* 1D-myo-Inositol 3-phosphate => myo-Inositol. 1D-myo-Inositol 3-phosphate + H2O <=> myo-Inositol + Orthophosphate (R01187, EC 3.1.3.25). Catalysed by myo-inositol-1(or 4)-monophosphatase: AGREI_0109, AGREI_0209, suhB (AGREI_0402).
* Inositol 1-phosphate => myo-Inositol. Inositol 1-phosphate + H2O <=> myo-Inositol + Orthophosphate (R01185, EC 3.1.3.25). Catalysed by myo-inositol-1(or 4)-monophosphatase: AGREI_0109, AGREI_0209, suhB.
* myo-Inositol 4-phosphate => myo-Inositol. myo-Inositol 4-phosphate + H2O <=> myo-Inositol + Orthophosphate (R01186, EC 3.1.3.25). Catalysed by myo-inositol-1(or 4)-monophosphatase: AGREI_0109, AGREI_0209, suhB.

[Other genes on the map]
* AGREI_3006: Phospholipase

This pathway is Inositol phosphate metabolism - Agreia sp. COWG.
KEGG pathway agx00562
Class: Metabolism > Carbohydrate metabolism
